Organism: Nocardioides agri. Proteins placed by automatic annotation (unreviewed entries).

Sub-pathway: D-glyceraldehyde 3-phosphate and beta-D-fructose 6-phosphate from D-ribose 5-phosphate and D-xylulose 5-phosphate (non-oxidative stage)
Step 2 of 3: transaldolase (EC 2.2.1.2). Genes: tal (GON03_22830, A0A6L6Y028)
  D-sedoheptulose 7-phosphate + D-glyceraldehyde 3-phosphate = D-erythrose 4-phosphate + beta-D-fructose 6-phosphate [RHEA:17053]

Sub-pathway: D-ribulose 5-phosphate from D-glucose 6-phosphate (oxidative stage)
Step 1 of 3: glucose-6-phosphate dehydrogenase (NADP(+)) (EC 1.1.1.49); glucose-6-phosphate dehydrogenase [NAD(P)(+)] (EC 1.1.1.363). Genes: zwf (GON03_05395, A0A6L6XPG0), zwf (GON03_22840, A0A6L6XY43), zwf (GON03_15315, A0A6L6XYM6)
  D-glucose 6-phosphate + NADP(+) = 6-phospho-D-glucono-1,5-lactone + NADPH + H(+) [RHEA:15841]
Step 2 of 3: 6-phosphogluconolactonase (EC 3.1.1.31). Genes: pgl (GON03_22850, A0A6L6XXN3)
  6-phospho-D-glucono-1,5-lactone + H2O = 6-phospho-D-gluconate + H(+) [RHEA:12556]

Pathway: pentose phosphate pathway (carbohydrate degradation) in Nocardioides agri.
